AMP biosynthesis via salvage pathway in Thecamonas trahens ATCC 50062

Class: Purine metabolism. Proteins placed by automatic annotation (unreviewed entries).

Sub-pathway: AMP from adenine
Step 1 of 1: adenine phosphoribosyltransferase (EC 2.4.2.7). Genes: AMSG_03995 (A0A0L0D8Z8)
  AMP + diphosphate = 5-phospho-alpha-D-ribose 1-diphosphate + adenine [RHEA:16609]

Sub-pathway: AMP from adenosine
Step 1 of 1: adenosine kinase (EC 2.7.1.20). Genes: AMSG_03178 (A0A0L0D362)
  adenosine + ATP = AMP + ADP + H(+) [RHEA:20824]
